MapMan bin: Protein modification > cysteine disulfide formation > chloroplast > protein disulfide isomerase (LQY1)
Species: Carica papaya
Database: MapMan bin assignment (PLAZA 5.0)
Identifier: 18.12.2.2
Parent bin: Protein modification > cysteine disulfide formation > chloroplast

Genes assigned to this bin (1):
- Cpa.g.sc1059.4
